MapMan bin: Vesicle trafficking > Golgi-ER retrograde trafficking > vesicle tethering > COG tethering complex > component COG6
Species: Chlamydomonas reinhardtii
Database: MapMan bin assignment (PLAZA 5.0)
Identifier: 22.2.3.1.6
Parent bin: Vesicle trafficking > Golgi-ER retrograde trafficking > vesicle tethering > COG tethering complex

Genes assigned to this bin (1):
- CHLRE_13g587750v5 (uncharacterized protein)
